NuRD complex assembly

Organism: Rattus norvegicus
Source: Reactome R-RNO-9937850

Inferred computationally, by protein orthology, from the curated human pathway; names of forms and residue numbers follow that pathway's proteins.

Part of: CHD3, CHD4, CHD5 subfamily
Contains the pathways:
- Interaction of NuRD complexes with transcription factors

PMID: 37190088, 10444591, 27806305, 38971208, 9885572, 15189737, 38081975, 25825869, 31491387, 9804427, 30008319, 34725129, 32251276, 16428440

Steps in order:

Step 1: GATAD2B is SUMOylated
Reaction: Gatad2b + SUMO1:C93-UBE2I → Gatad2b {sumoylated lysine at 33} + UBE2I
Compartment: nucleoplasm
Catalyst: SUMO1:C93-UBE2I, SUMO transferase activity (active unit: UBE2I)
Where:
  SUMO1:C93-UBE2I = complex of SUMO1-C93-UBE2I, UBE2I-G97-SUMO1
  SUMO1-C93-UBE2I: with S-(glycyl)-L-cysteine (Cys-Gly) at 93
  UBE2I-G97-SUMO1: with S-(glycyl)-L-cysteine (Cys-Gly) at 97
PMID: 35798615, 16738318, 25796366
Followed by: step 5

Step 2: HDAC1, 2 bind MTA1, 2, 3 and RBBP4,7
Reaction: 4 RBBP4,7 + 2 HDAC1,HDAC2 + 2 MTA1, MTA2, MTA3 → HDAC1, HDAC2:MTA1, MTA2, MTA3:RBBP4,RBBP7
Compartment: nucleoplasm
Where:
  RBBP4,7 = any of B5DFB2, RBBP7
  HDAC1,HDAC2 = any of Hdac1, HDAC2
  MTA1, MTA2, MTA3 = any of MTA1, MTA2, MTA3
  HDAC1, HDAC2:MTA1, MTA2, MTA3:RBBP4,RBBP7 = complex of 2 HDAC1,HDAC2, 4 RBBP4,7, 2 MTA1, MTA2, MTA3
PMID: 27144666, 24920672, 35798615, 24554700, 22398447, 27098840, 33264611, 38813086, 33264408, 18571423, 23791785, 16707490, 21047798, 15920470, 23021223, 33283408, 25352341
Followed by: step 5, step 3

Step 3: PWWP2A, PWWP2B bind HDAC1,2:MTA1,MTA2,MTA3:RPPB4,RPPB7
Reaction: HDAC1, HDAC2:MTA1, MTA2, MTA3:RBBP4,RBBP7 + PWWP2A → HDAC1, HDAC2:MTA1,MTA2,MTA3:RBBP4,RBBP7:PWWP2A,PWWP2B
Compartment: nucleoplasm
Where:
  HDAC1, HDAC2:MTA1,MTA2,MTA3:RBBP4,RBBP7:PWWP2A,PWWP2B = complex of HDAC1, HDAC2:MTA1, MTA2, MTA3:RBBP4,RBBP7, PWWP2A
PMID: 35798615, 30228260, 30327463

Step 4: GATAD2A is SUMOylated
Reaction: Gatad2a + 2 SUMO1:C93-UBE2I → Gatad2a {sumoylated lysine at 30, sumoylated lysine at 487} + 2 UBE2I
Compartment: nucleoplasm
Catalyst: SUMO1:C93-UBE2I, SUMO transferase activity (active unit: UBE2I)
PMID: 35798615, 16738318, 30122475, 25796366
Followed by: step 5

Step 5: MBD2, MBD3 and GATAD2A, GATAD2B bind core NuRD complex
Reaction: HDAC1, HDAC2:MTA1, MTA2, MTA3:RBBP4,RBBP7 + SUMO1-GATAD2A, SUMO1-GATAD2B + MBD2,MBD3 → HDAC1, HDAC2:MTA1, MTA2, MTA3:RBBP4, RBBP7:MBD2, MBD3:GATAD2A, GATAD2B
Compartment: nucleoplasm
Where:
  SUMO1-GATAD2A, SUMO1-GATAD2B = any of Gatad2b {sumoylated lysine at 33}, Gatad2a {sumoylated lysine at 30, sumoylated lysine at 487}
  MBD2,MBD3 = any of MBD2, MBD3
  HDAC1, HDAC2:MTA1, MTA2, MTA3:RBBP4, RBBP7:MBD2, MBD3:GATAD2A, GATAD2B = complex of HDAC1, HDAC2:MTA1, MTA2, MTA3:RBBP4,RBBP7, SUMO1-GATAD2A, SUMO1-GATAD2B, MBD2,MBD3
PMID: 27732854, 35798615, 30228260, 27235397, 16415179, 25753662, 30327463, 29567833, 23361464, 21490301, 31626804, 33264611, 30980593, 23239876, 30828972, 24307175, 24385926, 15516265, 29063705, 33283408, 27117189, 12183469, 25123934, 16428440
Followed by: step 6, step 7, step 8

Step 6: CHD and CDK2AP subunits are recruited to NuRD
Reaction: CHD3, CHD4, CHD5 + CDK2AP1,CDK2AP2 + HDAC1, HDAC2:MTA1, MTA2, MTA3:RBBP4, RBBP7:MBD2, MBD3:GATAD2A, GATAD2B → NuRD
Compartment: nucleoplasm
Where:
  CHD3, CHD4, CHD5 = any of CHD3, CHD4, CHD5
  CDK2AP1,CDK2AP2 = any of Cdk2ap1, CDK2AP2 homologue D4A033
  NuRD = complex of CHD3, CHD4, CHD5, CDK2AP1,CDK2AP2, HDAC1, HDAC2:MTA1, MTA2, MTA3:RBBP4, RBBP7:MBD2, MBD3:GATAD2A, GATAD2B
PMID: 37190088, 35798615, 24419087, 31253978, 27806305, 20523938, 31626804, 29063705, 38081975, 24252660, 33283408, 28977666, 27117189, 34725129, 19927129
Leads on, in another pathway, to: ZNF827 and NR2C2,NR2F2 recruit NuRD to telomeric chromatin (in Interaction of NuRD complexes with transcription factors); PHF6 binds NuRD (in Interaction of NuRD complexes with transcription factors); NuRD binds TCF19 at G6PC gene (in Interaction of NuRD complexes with transcription factors); NuRD binds TCF19 at FBP1 gene (in Interaction of NuRD complexes with transcription factors); NuRD binds Ikaros family member proteins (in Interaction of NuRD complexes with transcription factors); NuRD binds TCF19 at PCK1 gene (in Interaction of NuRD complexes with transcription factors)

Step 7: MBD3L1 binds MBD2 NuRD core complex
Reaction: MBD3L1 + HDAC1,HDAC2:MTA1,MTA2,MTA3:RBBP4,BBP7:MBD2:GATAD2A,GATAD2B → MBD3L1:HDAC1,HDAC2:MTA1,MTA2,MTA3:RBBP4,RBBP7:MBD2:GATAD2A,GATAD2B
Compartment: nucleoplasm
Where:
  HDAC1,HDAC2:MTA1,MTA2,MTA3:RBBP4,BBP7:MBD2:GATAD2A,GATAD2B = complex of HDAC1, HDAC2:MTA1, MTA2, MTA3:RBBP4,RBBP7, SUMO1-GATAD2A, SUMO1-GATAD2B, MBD2
  MBD3L1:HDAC1,HDAC2:MTA1,MTA2,MTA3:RBBP4,RBBP7:MBD2:GATAD2A,GATAD2B = complex of MBD3L1, HDAC1,HDAC2:MTA1,MTA2,MTA3:RBBP4,BBP7:MBD2:GATAD2A,GATAD2B
PMID: 15701600, 12504854, 15456747

Step 8: MBD3L2 binds MBD3 NuRD core complex
Reaction: MBD3L2 + HDAC1,HDAC2:MTA1,MTA2,MTA3:RBBP4,BBP7:MBD3:GATAD2A,GATAD2B → MBD3L2:HDAC1,HDAC2:MTA1,MTA2,MTA3:RBBP4,RBBP7:MBD3:GATAD2A,GATAD2B
Compartment: nucleoplasm
Where:
  HDAC1,HDAC2:MTA1,MTA2,MTA3:RBBP4,BBP7:MBD3:GATAD2A,GATAD2B = complex of HDAC1, HDAC2:MTA1, MTA2, MTA3:RBBP4,RBBP7, SUMO1-GATAD2A, SUMO1-GATAD2B, MBD3
  MBD3L2:HDAC1,HDAC2:MTA1,MTA2,MTA3:RBBP4,RBBP7:MBD3:GATAD2A,GATAD2B = complex of MBD3L2, HDAC1,HDAC2:MTA1,MTA2,MTA3:RBBP4,BBP7:MBD3:GATAD2A,GATAD2B
PMID: 15701600, 12504854, 15456747

Members (sub-pathways included) (56): A0A8I5ZMW5, A0A8I5ZYY0, A0A8I6A7P3, A0A8I6AFW8, A0A8I6AGQ8, B5DFB2, Cdk2ap1, Chd3, Chd4, Chd5, D3ZJ08, D3ZXP3, D4A033, Gatad2a, Gatad2b, H2ab2, H2ac1, H2ac10, H2ac18, H2ac4, H2aj, H2az2, H2bc1, H2bc4, H2bcl1, H3c10, H3f3b, H4c2, Hdac1, Hdac2, Hist1h2ai, Hist1h2bq, Hist3h2ba, Ikzf1, Ikzf3, M0RBQ5, Mbd2, Mbd3, Mbd3l1, Mbd3l2, Mta1, Mta2, Mta3, Nr2c2, Nr2f2, Phf6, Pwwp2a, Rbbp7, Sumo1, Tcf19, Ube2i, Zfp532, Zfp592, Zfp687, Zfp827, Zmynd8